# Flagellar assembly - Roseomonas marmotae
KEGG pathway rmt02040
Organism: Roseomonas marmotae (Prokaryotes > Bacteria > Alphaproteobacteria > Roseomonas)
Derived from the reference map by orthology, which does not show that the pathway is active here.
Only part of this genome's gene assignments is listed here.
Class: Cellular Processes > Cell motility

## Genes
* flgA (IAI58_18300): flagellar basal body P-ring formation protein FlgA [K02386]
* flgB (IAI58_18080): flagellar basal-body rod protein FlgB [K02387]
* flgC (IAI58_18075): flagellar basal-body rod protein FlgC [K02388]
* flgG (IAI58_18295): flagellar basal-body rod protein FlgG [K02392]
* IAI58_18305: flagellar basal body L-ring protein FlgH [K02393]
* IAI58_18175: flagellar basal body P-ring protein FlgI [K02394]
* flgK (IAI58_18190): flagellar hook-associated protein 1 [K02396]
* IAI58_18185: flagellar hook protein [K02397]
* flhA (IAI58_18060): flagellar biosynthesis protein FlhA [K02400]
* fliF (IAI58_18235): flagellar M-ring protein FliF [K02409]
* fliI (IAI58_18085): flagellar protein export ATPase FliI [K02412; EC 7.4.2.8]
* fliP (IAI58_18220): flagellar biosynthesis protein FliP [K02419]
* motA (IAI58_18280): chemotaxis protein MotA [K02556]
* rpoD (IAI58_07995): RNA polymerase primary sigma factor [K03086]
* rpoD (IAI58_21035): RNA polymerase primary sigma factor [K03086]
* rpoN (IAI58_02895): RNA polymerase sigma-54 factor [K03092]
